Organism: Photorhabdus asymbiotica subsp. asymbiotica ATCC 43949. Proteins placed by automatic annotation (unreviewed entries).

Sub-pathway: CO(2) and NH(3) from urea (urease route)
Step 1 of 1: urease (EC 3.5.1.5). Genes: ureC (PAU_02379, C7BLM4), ureB (PAU_02380, C7BLM5), ureA (PAU_02381, C7BLM6)
  urea + 2 H2O + H(+) = hydrogencarbonate + 2 NH4(+) [RHEA:20557]

Pathway: urea degradation (nitrogen metabolism) in Photorhabdus asymbiotica subsp. asymbiotica ATCC 43949.
